Thiamine metabolism in [Eubacteriaceae] bacterium CHKCI004 & [Eubacterium] sp. An3 (metagenomic species pangenome msp_0575)
Subsystem of Gut microbiome atlas model msp_0575, a genome-scale metabolic model of [Eubacteriaceae] bacterium CHKCI004 & [Eubacterium] sp. An3 (metagenomic species pangenome msp_0575). It holds 8 reactions.
The model file names no subsystems; reactions are grouped by the subsystem or pathway that their identifiers have in BiGG, VMH, KEGG or MetaCyc, so a group may be only a fragment of its pathway.

1. ATP:4-amino-5-hydroxymethyl-2-methylpyrimidine 5-phosphotransferase, EC 2.7.1.49
   ATP + Toxopyrimidine => ADP + 4-Amino-5-phosphomethyl-2-methylpyrimidine  (cytosol)

2. ATP:4-amino-2-methyl-5-phosphomethylpyrimidine phosphotransferase, EC 2.7.4.7
   ATP + 4-Amino-5-phosphomethyl-2-methylpyrimidine <=> ADP + 4-Amino-2-methyl-5-diphosphomethylpyrimidine  (cytosol)

3. 2-Methyl-4-amino-5-hydroxymethylpyrimidine-diphosphate:4-methyl-5-, EC 2.5.1.3
   H+ + 4-Methyl-5--2-phosphoethyl-thiazole + 4-Amino-2-methyl-5-diphosphomethylpyrimidine <=> PPi + Thiamine phosphate  (cytosol)

4. thiamin phosphatase, extracellular, EC 3.1.3.-, 3.1.3.2
   H2O + Thiamine phosphate => Phosphate + H+ + Thiamin  (cytosol)

5. ATP:thiamin pyrophosphotransferase, EC 2.7.6.2
   ATP + Thiamin => AMP + TPP  (cytosol)

6. ATP:thiamin pyrophosphotransferase, EC 2.7.4.15, 2.7.6.2
   ATP + TPP <=> ADP + Thiamin triphosphate  (cytosol)

7. ATP:4-methyl-5-(2-hydroxyethyl)-thiazole 2-phosphotransferase, EC 2.7.1.50
   ATP + 4-Methyl-5--2-hydroxyethyl-thiazole => ADP + 4-Methyl-5--2-phosphoethyl-thiazole  (cytosol)

8. L-cysteine:[ThiI] sulfurtransferase, EC 2.8.1.7
   L-Cysteine + C15811 <=> L-Alanine + C15812  (cytosol)